MapMan bin: Chromatin organisation > DNA methylation > RNA-independent DNA methylation > BRAT1-BRP1 anti-silencing regulator complex > component BRAT1
Species: Medicago truncatula
Database: MapMan bin assignment (PLAZA 5.0)
Identifier: 12.5.2.6.1
Parent bin: Chromatin organisation > DNA methylation > RNA-independent DNA methylation > BRAT1-BRP1 anti-silencing regulator complex

Genes assigned to this bin (1):
- Medtr4g067100
